Organism: Helicobacter pylori G27. Proteins placed by automatic annotation (unreviewed entries).

Other members. Genes: HPG27_392 (B5Z6F8), folC (HPG27_1483, B5Z9H6)

Pathway: tetrahydrofolate biosynthesis (cofactor biosynthesis) in Helicobacter pylori G27.
